A KEGG organism pathway
Organism: Kosakonia sp. MUSA4 (Prokaryotes > Bacteria > Enterobacteria > Kosakonia)
Projected from a reference pathway through KEGG orthologs, so not all of it need apply to this organism.

## Reaction sequence 1
1. Uracil <=> 5,6-Dihydrouracil. 5,6-Dihydrouracil + NAD+ <=> Uracil + NADH + H+ (R00977, EC 1.3.1.1). Catalysed by dihydropyrimidine dehydrogenase (NAD+) subunit PreT: C0557_06225; dihydropyrimidine dehydrogenase (NAD+) subunit PreA: C0557_06220.
2. 5,6-Dihydrouracil <=> 3-Ureidopropionate. 5,6-Dihydrouracil + H2O <=> 3-Ureidopropionate (R02269, EC 3.5.2.2). Catalysed by dihydropyrimidinase: hydA (C0557_06215).
3. 3-Ureidopropionate <=> beta-Alanine. 3-Ureidopropionate + H2O <=> beta-Alanine + CO2 + Ammonia (R00905, EC 3.5.1.6). Catalysed by beta-ureidopropionase / N-carbamoyl-L-amino-acid hydrolase: C0557_06210, C0557_18130.
4. New starting compound: Thymine => (R)-5,6-Dihydrothymine. (R)-5,6-Dihydrothymine + NAD+ <=> Thymine + NADH + H+ (R11026, EC 1.3.1.1). Catalysed by dihydropyrimidine dehydrogenase (NAD+) subunit PreT: C0557_06225; dihydropyrimidine dehydrogenase (NAD+) subunit PreA: C0557_06220.
5. (R)-5,6-Dihydrothymine => (R)-3-Ureidoisobutyrate. (R)-5,6-Dihydrothymine + H2O <=> (R)-3-Ureidoisobutyrate (R03055, EC 3.5.2.2). Catalysed by dihydropyrimidinase: hydA.
6. (R)-3-Ureidoisobutyrate => (R)-3-Amino-2-methylpropanoate. (R)-3-Ureidoisobutyrate + H2O <=> (R)-3-Amino-2-methylpropanoate + CO2 + Ammonia (R04666, EC 3.5.1.6). Catalysed by beta-ureidopropionase / N-carbamoyl-L-amino-acid hydrolase: C0557_06210, C0557_18130.

## Further reactions
  Propenoyl-CoA <=> 3-Hydroxypropionyl-CoA. 3-Hydroxypropionyl-CoA <=> Propenoyl-CoA + H2O (R03045, EC 4.2.1.17). Catalysed by 3-hydroxyacyl-CoA dehydrogenase / enoyl-CoA hydratase / 3-hydroxybutyryl-CoA epimerase: fadJ (C0557_17620); 3-hydroxyacyl-CoA dehydrogenase / enoyl-CoA hydratase / 3-hydroxybutyryl-CoA epimerase / enoyl-CoA isomerase: fadB (C0557_27500).
  beta-Alanine <=> 3-Oxopropanoate. beta-Alanine + 2-Oxoglutarate <=> 3-Oxopropanoate + L-Glutamate (R00908, EC 2.6.1.19, 2.6.1.55). Catalysed by 4-aminobutyrate aminotransferase: C0557_24715; taurine---2-oxoglutarate transaminase: C0557_06260.
  beta-Alanine => Pantothenate. ATP + (R)-Pantoate + beta-Alanine <=> AMP + Diphosphate + Pantothenate (R02473, EC 6.3.2.1). Catalysed by pantoate--beta-alanine ligase: C0557_03320.
  L-Aspartate => beta-Alanine. L-Aspartate <=> beta-Alanine + CO2 (R00489, EC 4.1.1.11). Catalysed by aspartate 1-decarboxylase: panD (C0557_03315).
  3-Aminopropanal => beta-Alanine. 3-Aminopropanal + NAD+ + H2O <=> beta-Alanine + NADH + H+ (R00904, EC 1.2.1.3). Catalysed by aldehyde dehydrogenase (NAD+): C0557_11480.
  4-Aminobutyraldehyde => 4-Aminobutanoate. 4-Aminobutyraldehyde + NAD+ + H2O <=> 4-Aminobutanoate + NADH + H+ (R02549, EC 1.2.1.19, 1.2.1.3). Catalysed by aldehyde dehydrogenase (NAD+): C0557_11480; aminobutyraldehyde dehydrogenase: patD (C0557_12365).

This pathway is beta-Alanine metabolism - Kosakonia sp. MUSA4.
KEGG pathway kou00410
Class: Metabolism > Metabolism of other amino acids

## Modules complete in this genome
  Pyrimidine degradation, uracil => beta-alanine, thymine => 3-aminoisobutanoate (M00046)
